Isopentenyl diphosphate biosynthesis via DXP pathway in Pukyongiella litopenaei

Class: Isoprenoid biosynthesis. Proteins placed by automatic annotation (unreviewed entries).

Sub-pathway: isopentenyl diphosphate from 1-deoxy-D-xylulose 5-phosphate
Step 1 of 6: 1-deoxy-D-xylulose-5-phosphate reductoisomerase (EC 1.1.1.267). Genes: dxr (C6Y53_16630, A0A2S0MTQ0)
  2-C-methyl-D-erythritol 4-phosphate + NADP(+) = 1-deoxy-D-xylulose 5-phosphate + NADPH + H(+) [RHEA:13717]
Step 3 of 6: 4-(cytidine 5'-diphospho)-2-C-methyl-D-erythritol kinase (EC 2.7.1.148). Genes: ispE (C6Y53_11770, A0A2S0MR06)
  4-CDP-2-C-methyl-D-erythritol + ATP = 4-CDP-2-C-methyl-D-erythritol 2-phosphate + ADP + H(+) [RHEA:18437]
Step 4 of 6: 2-C-methyl-D-erythritol 2,4-cyclodiphosphate synthase (EC 4.6.1.12); 2-C-methyl-D-erythritol 4-phosphate cytidylyltransferase (EC 2.7.7.60). Genes: ispDF (C6Y53_18260, A0A2S0MUR9)
  4-CDP-2-C-methyl-D-erythritol 2-phosphate = 2-C-methyl-D-erythritol 2,4-cyclic diphosphate + CMP [RHEA:23864]
  2-C-methyl-D-erythritol 4-phosphate + CTP + H(+) = 4-CDP-2-C-methyl-D-erythritol + diphosphate [RHEA:13429]
Step 5 of 6: (E)-4-hydroxy-3-methylbut-2-enyl-diphosphate synthase (flavodoxin) (EC 1.17.7.3). Genes: ispG (C6Y53_16160, A0A2S0MT92)
  (2E)-4-hydroxy-3-methylbut-2-enyl diphosphate + oxidized [flavodoxin] + H2O + 2 H(+) = 2-C-methyl-D-erythritol 2,4-cyclic diphosphate + reduced [flavodoxin] [RHEA:43604]
Step 6 of 6: 4-hydroxy-3-methylbut-2-enyl diphosphate reductase (EC 1.17.7.4). Genes: ispH (C6Y53_12310, A0A2S0MRS0)
  isopentenyl diphosphate + 2 oxidized [2Fe-2S]-[ferredoxin] + H2O = (2E)-4-hydroxy-3-methylbut-2-enyl diphosphate + 2 reduced [2Fe-2S]-[ferredoxin] + 2 H(+) [RHEA:24488]
  dimethylallyl diphosphate + 2 oxidized [2Fe-2S]-[ferredoxin] + H2O = (2E)-4-hydroxy-3-methylbut-2-enyl diphosphate + 2 reduced [2Fe-2S]-[ferredoxin] + 2 H(+) [RHEA:24825]
